Nutrient uptake > metal homeostasis > copper
Medicago truncatula, MapMan bin assignment (PLAZA 5.0)

Identifier: 25.4.3
Parent bin: Nutrient uptake > metal homeostasis
Child terms with annotated genes: Nutrient uptake > metal homeostasis > copper > regulation (6); Nutrient uptake > metal homeostasis > copper > uptake transport (10)

Nutrient uptake > metal homeostasis > copper > regulation (6):
Medtr1g048710, Medtr1g048720, Medtr1g048750, Medtr2g020620, Medtr5g092130, Medtr7g090410

Nutrient uptake > metal homeostasis > copper > uptake transport (10):
- Medtr0027s0220
- Medtr1g015000
- Medtr1g092670
- Medtr3g105330
- Medtr4g019870
- Medtr4g064963
- Medtr4g065123
- Medtr4g065660
- Medtr7g013660
- Medtr7g066070
